AGORA2 Mesorhizobium loti MAFF303099: genome-scale metabolic model of Mesorhizobium loti MAFF303099 (version 2.01)
AGORA2 reconstructs the metabolism of human-associated microbes: drafts from KBase/ModelSEED refined with the DEMETER pipeline (Heinken et al. 2023, PMID 36658342).

The model has 1751 reactions, 1498 metabolites and 1228 genes. Metabolites by compartment: cytoplasm 1208, extracellular 145, periplasm 145.
Reactions are grouped by the subsystem they have in other AGORA2 strains.

Subsystems (reactions, genes):
- Transport, periplasmatic: 296, 0
- Glycerophospholipid metabolism: 183, 31
- Exchange/demand reaction: 161, 117
- Fatty acid synthesis: 158, 66
- Nucleotide interconversion: 71, 64
- Valine, leucine, and isoleucine metabolism: 39, 41
- Pentose phosphate pathway: 34, 45
- Arginine and proline metabolism: 33, 43
- Glycolysis/gluconeogenesis: 30, 50
- Folate metabolism: 30, 39
- Lipopolysaccharide biosynthesis: 30, 15
- Methionine and cysteine metabolism: 27, 45
- Glycine, serine, alanine, and threonine metabolism: 27, 65
- Vitamin B12 metabolism: 27, 28
- Cell wall biosynthesis: 25, 25
- Fructose and mannose metabolism: 22, 27
- Citric acid cycle: 21, 26
- Glyoxylate and dicarboxylate metabolism: 21, 33
- NAD metabolism: 20, 34
- Histidine metabolism: 19, 38
- Biotin metabolism: 18, 20
- Peptide metabolism: 18, 6
- Respiration: 18, 24
- Phenylalanine metabolism: 18, 29
- Pyruvate metabolism: 17, 45
- Pyrimidine catabolism: 17, 18
- Vitamin B6 metabolism: 16, 22
- Propanoate metabolism: 13, 27
- Tyrosine metabolism: 13, 28
- Butanoate metabolism: 13, 18
- Ubiquinone and other terpenoid-quinone biosynthesis: 13, 13
- Purine catabolism: 13, 19
- Vitamin B2 metabolism: 13, 11
- Pentose and glucuronate interconversions: 13, 16
- Terpenoid backbone biosynthesis: 13, 9
- CoA synthesis: 12, 14
- Tryptophan metabolism: 12, 17
- Thiamine metabolism: 12, 13
- Starch and sucrose metabolism: 12, 11
- Glutamate metabolism: 11, 19
- Aminosugar metabolism: 11, 24
- Purine synthesis: 11, 12
- Alanine and aspartate metabolism: 11, 31
- Inositol phosphate metabolism: 10, 14
- Lysine metabolism: 10, 15
- Pyrimidine synthesis: 10, 15
- Fatty acid oxidation: 9, 13
- Urea cycle: 9, 13
- Sulfur metabolism: 9, 17
- Glutathione metabolism: 8, 12
- Heme synthesis: 8, 8
- Galactose metabolism: 8, 18
- Beta-alanine metabolism: 6, 18
- Ascorbate and aldarate metabolism: 5, 7
- Benzoate degradation: 5, 8
- Drug metabolism: 5, 4
- Unassigned: 5, 6
- Nucleotide salvage pathway: 4, 4
- Plant polysaccharide degradation: 4, 2
- Cholesterol metabolism: 4, 4
- Naphthalene degradation: 4, 2
- Nitrogen metabolism: 4, 5
- Methane metabolism: 3, 2
- Selenoamino acid metabolism: 3, 7
- ROS detoxification: 3, 4
- Polycyclic aromatic hydrocarbon degradation: 2, 1
- Others: 2, 4
- Nucleotide sugar metabolism: 2, 6
- Tetrahydrobiopterin metabolism: 2, 2
- Miscellaneous: 2, 4
- Squalene and cholesterol synthesis: 2, 6
- Bile acid synthesis: 2, 10
- Aminobenzoate degradation: 1, 1
- tRNA Charging: 1, 1
- Biosynthesis of siderophore group nonribosomal peptides: 1, 3
- Transport, extracellular: 1, 2
- Oxidative phosphorylation: 1, 2
- Vitamin A metabolism: 1, 9
- Steroid metabolism: 1, 1
- CoA catabolism: 1, 1
- Reactions with no subsystem: 1, 0

Biomass reaction biomass450: 0.0030965 10-Formyltetrahydrofolate + 0.0030965 2-Demethylmenaquinone 8 + 0.0030965 5-Methyltetrahydrofolate + 0.0030965 acyl carrier protein + 0.025011 Peptidoglycan polymer (n subunits) + 0.0030965 Adenosylcobalamin + 0.42793 L-alanine + 0.0030965 S-Adenosyl-L-methionine + 0.2467 L-arginine + 0.20083 L-asparagine + 0.20083 L-aspartate + 40.1102 ATP + 0.0030965 calcium(2+) + 0.0030965 Chloride + 0.010648 cardiolipin (tetraoctadecanoyl, n-C18:0) + 0.010648 cardiolipin (14-methyl-hexadecanoyl, anteiso-C17) + 0.010648 cardiolipin (15-methyl-hexadecanoyl, iso-C17) + 0.0030965 Coenzyme A + 0.0030965 Co2+ + 0.025011 core oligosaccharide lipid A + 0.084104 CTP + 0.0030965 Cu2+ + 0.076146 L-cysteine + 0.012011 dATP + 0.020026 dCTP + 0.020026 dGTP + DNA replication + 0.02504 dTDP-L-rhamnose + 0.012011 dTTP + 0.0030965 Flavin adenine dinucleotide oxidized + 0.0030965 Fe2+ + 0.0030965 Fe3+ + 0.21909 L-glutamine + 0.21909 L-glutamate + 0.50987 Glycine + 0.0030965 Reduced glutathione + 0.13541 GTP + 35.5403 Water + 0.079264 L-histidine + 0.2418 L-isoleucine + 0.0030965 potassium + 0.02504 KDO(2)-lipid IV(A) with laurate + 0.37539 L-leucine + 0.28544 L-lysine + 0.1278 L-methionine + 0.0030965 magnesium + 0.0030965 Mn2+ + 0.0030965 Menaquinone 8 + 0.0030965 Nicotinamide adenine dinucleotide + 0.0030965 Nicotinamide adenine dinucleotide phosphate + 0.010648 phosphatidylethanolamine (dioctadecanoyl, n-C18:0) + 0.010648 Phosphatidylethanolamine (14-methyl-hexadecanoyl, anteiso-C17) + 0.010648 Phosphatidylethanolamine (15-methyl-hexadecanoyl, iso-C17) + 0.010648 Phosphatidylglycerol (dioctadecanoyl, n-C18:0) + 0.010648 Phosphatidylglycerol (14-methyl-hexadecanoyl, anteiso-C17) + 0.010648 Phosphatidylglycerol (15-methyl-hexadecanoyl, iso-C17) + 0.15452 L-phenylalanine + 0.0030965 Protoheme + 0.18435 L-proline + Protein biosynthesis + 0.0030965 Putrescine + 0.0030965 Pyridoxal 5-phosphate + 0.0030965 Ubiquinone-8 + 0.0030965 Riboflavin + RNA transcription + 0.17946 L-serine + 0.0030965 Siroheme + 0.0030965 sulfate + 0.0030965 Spermidine + 0.0030965 5,6,7,8-Tetrahydrofolate + 0.0030965 Thiamine diphosphate + 0.21107 L-threonine + 0.047202 L-tryptophan + 0.12068 L-tyrosine + 0.025011 Undecaprenyl diphosphate + 0.090832 UTP + 0.35223 L-valine + 0.0030965 Zinc => 0.025011 Peptidoglycan polymer (n-1 subunits) + 40 ADP + 0.0030965 apoprotein + Produced biomass + 0.0030965 Cobinamide + 0.0030965 5,6-Dimethylbenzimidazole + 40 proton + 39.9969 hydrogenphosphate + 0.48459 Diphosphate